# A6JQU5
Organism: Rattus norvegicus (translated from human by orthology)
Evidence: text mining, prediction, high-throughput screens or automatic expansion of pathway diagrams; not curated as such by hand
Identifier: A6JQU5

Text-mined or predicted regulation:
1. Transcription factors without a cited paper, each regulates transcription of A6JQU5: A0A8I5ZMQ8 [PAZAR, DoRothEA confidence D]; Satb1 [ReMap, DoRothEA confidence D]